L-kynurenine degradation in Paracoccus contaminans

Class: Amino-acid degradation. Proteins placed by automatic annotation (unreviewed entries).

Sub-pathway: L-alanine and anthranilate from L-kynurenine
Step 1 of 1: kynureninase (EC 3.7.1.3). Genes: kynU (B0A89_04190, A0A1W6CVY8)
  L-kynurenine + H2O = anthranilate + L-alanine + H(+) [RHEA:16813]
  3-hydroxy-L-kynurenine + H2O = 3-hydroxyanthranilate + L-alanine + H(+) [RHEA:25143]
